1-deoxy-D-xylulose 5-phosphate biosynthesis in Bifidobacterium pseudolongum PV8-2

Class: Metabolic intermediate biosynthesis. Proteins placed by automatic annotation (unreviewed entries).

Other members. Genes: AH67_03265 (A0A0A7IA20)
